Pyruvate fermentation in Vibrio ichthyoenteri ATCC 700023

Class: Fermentation. Proteins placed by automatic annotation (unreviewed entries).

Sub-pathway: formate from pyruvate
Step 1 of 1: formate C-acetyltransferase (EC 2.3.1.54). Genes: VII00023_17879 (F9RY87), VII00023_09546 (F9RZ26)
  formate + acetyl-CoA = pyruvate + CoA [RHEA:11844]
